# Thiamine metabolism - Actinotignum timonense
KEGG pathway atim00730
Organism: Actinotignum timonense (Prokaryotes > Bacteria > Actinomycetota > Actinotignum)
The steps and any description are KEGG's general ones. This genome's genes are matched to them by orthology.
Class: Metabolism > Metabolism of cofactors and vitamins

Reactions:
Thiamin monophosphate => Thiamin diphosphate. ATP + Thiamin monophosphate <=> ADP + Thiamin diphosphate (R00617, EC 2.7.4.16). Catalysed by thiamine-monophosphate kinase: thiL (CYJ17_0006175).
Thiamin monophosphate => Thiamine. Thiamin monophosphate + H2O <=> Thiamine + Orthophosphate (R02135, EC 3.1.3.100). Catalysed by ribosome biogenesis GTPase / thiamine phosphate phosphatase: rsgA (CYJ17_0003885), rsgA (CYJ17_0005495).
Thiamin diphosphate => Thiamin monophosphate. Thiamin diphosphate + H2O <=> Thiamin monophosphate + Orthophosphate (R00615, EC 3.6.1.-). Catalysed by ribosome biogenesis GTPase / thiamine phosphate phosphatase: rsgA.
Thiamin diphosphate => Thiamin triphosphate. Thiamin diphosphate + ADP <=> Thiamin triphosphate + AMP (R11319, EC 2.7.4.3). Catalysed by adenylate kinase: CYJ17_0008625.
